Organism: Zea mays P39
Source: MaizeGDB_E2P2_P39 E2P2 pathway table (computationally predicted pathway/genome database)

Steps:
1. formate + CTP + H+ => dCTP + CO2 + H2O (EC 1.1.98.6)
   no enzyme is linked to this step in the database
2. H+ + H2O + dCTP => ammonium + dUTP (EC 3.5.4.13)
   no enzyme is linked to this step in the database
3. formate + UTP + H+ => dUTP + CO2 + H2O (EC 1.1.98.6)
   no enzyme is linked to this step in the database
4. dUTP + H2O => H+ + dUMP + diphosphate (EC 3.6.1.23, 3.6.1.9)
   enzyme: dUTP diphosphatase, encoded by Zm00040ab055550
   follows step 2
5. a 5,10-methylenetetrahydrofolate + dUMP => dTMP + a 7,8-dihydrofolate (EC 2.1.1.45)
   enzyme: thymidylate synthase, encoded by Zm00040ab028830, Zm00040ab120020, Zm00040ab180700, Zm00040ab191730
6. ATP + dTMP => ADP + dTDP (EC 2.7.4.12, 2.7.4.13, 2.7.4.9)
   no enzyme is linked to this step in the database
7. ATP + dTDP => ADP + dTTP (EC 2.7.4.6)
   enzyme: nucleoside-diphosphate kinase, encoded by Zm00040ab025190, Zm00040ab194850, Zm00040ab316930, Zm00040ab342650, Zm00040ab367750, Zm00040ab436280, Zm00040ab436420, Zm00040ab436990
8. CDP + a reduced NrdH glutaredoxin-like protein => dCDP + an oxidized NrdH glutaredoxin-like protein + H2O (EC 1.17.4.1)
   no enzyme is linked to this step in the database
   follows step 12
9. UDP + a reduced NrdH glutaredoxin-like protein => dUDP + an oxidized NrdH glutaredoxin-like protein + H2O (EC 1.17.4.1)
   no enzyme is linked to this step in the database
10. UDP + a reduced thioredoxin => dUDP + an oxidized thioredoxin + H2O (EC 1.17.4.1)
   enzyme: ribonucleoside-diphosphate reductase, encoded by Zm00040ab083750, Zm00040ab289280, Zm00040ab298950, Zm00040ab399520, Zm00040ab404050
11. ATP + dUDP => ADP + dUTP (EC 2.7.4.6)
   no enzyme is linked to this step in the database
12. H2O + CTP => H+ + phosphate + CDP (EC 3.6.1.15)
   enzyme: nucleoside-triphosphate phosphatase, encoded by Zm00040ab002850, Zm00040ab019540, Zm00040ab043680, Zm00040ab416790
13. CDP + a reduced thioredoxin => dCDP + an oxidized thioredoxin + H2O (EC 1.17.4.1)
   no enzyme is linked to this step in the database
14. ATP + dCDP => ADP + dCTP (EC 2.7.4.6)
   enzyme: nucleoside-diphosphate kinase, encoded by Zm00040ab025190, Zm00040ab194850, Zm00040ab316930, Zm00040ab342650, Zm00040ab367750, Zm00040ab436280, Zm00040ab436420, Zm00040ab436990

Genes (22): Zm00040ab055550, Zm00040ab028830, Zm00040ab120020, Zm00040ab180700, Zm00040ab191730, Zm00040ab025190, Zm00040ab194850, Zm00040ab316930, Zm00040ab342650, Zm00040ab367750, Zm00040ab436280, Zm00040ab436420, Zm00040ab436990, Zm00040ab083750, Zm00040ab289280, Zm00040ab298950, Zm00040ab399520, Zm00040ab404050, Zm00040ab002850, Zm00040ab019540, Zm00040ab043680, Zm00040ab416790

This is the pathway superpathway of pyrimidine deoxyribonucleotides de novo biosynthesis (E. coli)

Identifier: PWY0-166
Pathway class: Pyrimidine Deoxyribonucleotide De Novo Biosynthesis
Sub-pathways: pyrimidine deoxyribonucleotides de novo biosynthesis II; pyrimidine deoxyribonucleotides de novo biosynthesis I
Evidence in the reference record: experimental

Summary (from the reference record of this pathway):
General background: The de novo biosynthesis of pyrimidine deoxyribonucleotides concerns the conversion and interconversion of the pyrimidine ribonucleotides, i.e. UDP and CDP (compare pyrimidine ribonucleotides interconversion) to their various deoxy derivatives. Pyrimidine deoxyribonucleotides are building stones of the DNA and are involved in many other cellular processes considered of vital importance for plant growth and development [PMID 16669783] [PMID 14977572]. About the pathway: Many of the enzymes involved in this pathway have not yet been characterized in Arabidopsis thaliana or in other plants in general. Insofar the pathway as a whole is not fully supported by the scientific literature. Some of the enzymes such as nucleoside-diphosphate kinases (NDK's) contributing to the depicted pathway may overlap functionally with other similar pathways. The AtNDK-2 participating in the modification of pyrimidine and purine nucleotides [PMID 12506203] [PMID 15465053] has been identified and characterized in Arabidopsis thaliana, however, the full biochemical scope in terms of suitable substrates and involvement in other biosyntheses still awaits further research. It has already been shown that NDK's influence phytochrome mediated growth and developmental processes [PMID 15561724], interact with mitogen-activated protein kinases (MAPKs) to mitigate environmental stress caused by reactive oxygen species (ROS) [PMID 12506203] and are involved in auxin-regulated processes [PMID 15927941]. The bi-functional dihydrofolat reductase (DHFR)/thymidylate synthase (TS) involved in the interconversion of dUMP and dTMP pyrimidines has been identified in Arabidopsis however its biochemically characterization remains to be carried out [PMID 8374616]. One of the enzymes committed to catalyze the first steps in this pathway, the interconversion of pyrimidines such as UDP and CDP to their deoxygenated form, i.e. ribonucleotide reductase (RNR - EC 1.17.4.1) has been found to form a heterodimer consisting of two R1 (large subunit) and two R2 (small subunit) components. The large subunit of RNR is encoded by a single gene in Arabidopsis [PMID 7821432] whereas the small subunit of RNR is encoded by a small gene family of three genes [PMID 16399800]. Both subunits have been isolated and characterized [PMID 17346262] and their molecular function to express ribonucleotide reductase activity demonstrated as a protein complex [PMID 10542051].
